Chromatin organisation > nucleosome remodeling > SWR1 chromatin remodeling complex > methylation reader component MBD9
Brassica rapa, MapMan bin assignment (PLAZA 5.0)

Identifier: 12.4.4.6
Parent bin: Chromatin organisation > nucleosome remodeling > SWR1 chromatin remodeling complex

Genes assigned to this bin (2):
- BraA01t04666Z
- BraA05t23202Z
